Amino acid metabolism > biosynthesis > aspartate family > aspartate-derived amino acids > homoserine kinase
Lolium perenne, MapMan bin assignment (PLAZA 5.0)

Identifier: 4.1.2.2.5
Parent bin: Amino acid metabolism > biosynthesis > aspartate family > aspartate-derived amino acids

Genes assigned to this bin (2):
- V3.Lp_chr1_0G9200
- V3.Lp_chr2_0G3484
